Phospholipid metabolism in Chrysolophus pictus

Class: Lipid metabolism. Proteins placed by automatic annotation (unreviewed entries).

Other members. Genes: ENSCPIG00010003926.1 (A0A8C3L6I9), ENSCPIG00010004787.1 (A0A8C3L766), ENSCPIG00010004901.1 (A0A8C3LF16), ENSCPIG00010012446.1 (A0A8C3M2B2), ENSCPIG00010010005.1 (A0A8C3Q0R4)
